Organism: Sisymbrium irio
Source: PlantRegMap
Method: promoter scan with the factor's binding motif, no further support

Genes with the motif in their promoter (855):
676696456, 676697686, 676697804, 676697834, 676698134, 676698454, 676698894, 676698940, 676699300, 676699310, 676699514, 676699680, 676700186, 676700246, 676700628, 676700716, 676700820, 676701016, 676701362, 676701406, 676701620, 676701718, 676701728, 676701818, 676701860,
676702018, 676702264, 676702290, 676702426, 676702604, 676702618, 676702622, 676702692, 676702906, 676702990, 676703144, 676703198, 676703330, 676703554, 676703584, 676703742, 676703784, 676704132, 676704308, 676704552, 676704558, 676704612, 676704658, 676704718, 676704842,
676704876, 676705090, 676705266, 676705490, 676705646, 676705738, 676705938, 676706172, 676706302, 676706348, 676706500, 676706676, 676706696, 676706856, 676707028, 676707338, 676707540, 676707584, 676707688, 676707700, 676707854, 676707958, 676707970, 676708008, 676708198,
676708226, 676708230, 676708370, 676708438, 676708440, 676708578, 676709090, 676709400, 676709528, 676709626, 676709644, 676709684, 676709808, 676709954, 676710028, 676710416, 676710518, 676710522, 676710734, 676710828, 676710906, 676710942, 676711050, 676711126, 676711270,
676711330, 676711342, 676711412, 676711486, 676711690, 676711780, 676711804, 676711972, 676712188, 676712274, 676712468, 676712548, 676712638, 676712832, 676712966, 676713018, 676713128, 676713212, 676713352, 676713606, 676713696, 676713708, 676713760, 676714016, 676714032,
676714132, 676714234, 676714302, 676714830, 676714930, 676714984, 676715000, 676715106, 676715360, 676715534, 676715548, 676715628, 676715702, 676715892, 676716640, 676716742, 676716808, 676716964, 676717056, 676717576, 676717578, 676717650, 676717766, 676717816, 676717862,
676717882, 676717928, 676718238, 676718254, 676718264, 676718276, 676718372, 676718378, 676718382, 676718448, 676718502, 676718602, 676718726, 676718838, 676719084, 676719112, 676719158, 676719392, 676719480, 676719558, 676719694, 676719972, 676719974, 676720116, 676720140,
676720210, 676720242, 676720280, 676720310, 676720358, 676720424, 676720596, 676720818, 676721152, 676721212, 676721250, 676721346, 676721386, 676721724, 676721762, 676721854, 676721906, 676721934, 676722080, 676722136, 676722144, 676722308, 676722354, 676722372, 676722492,
676722594, 676722698, 676723092, 676723314, 676723798, 676723996, 676724122, 676724154, 676724156, 676724448, 676724494, 676724562, 676724642, 676724734, 676724740, 676724852, 676724974, 676725022, 676725058, 676725070, 676725166, 676725186, 676725362, 676725388, 676725628,
676725640, 676725652, 676725662, 676725664, 676725678, 676725846, 676725874, 676726048, 676726118, 676726140, 676726276, 676726292, 676726366, 676726442, 676726470, 676726540, 676726656, 676726772, 676726900, 676726956, 676727002, 676727072, 676727412, 676727414, 676727428,
676727522, 676727560, 676727712, 676727864, 676728132, 676728160, 676728182, 676728302, 676728428, 676728522, 676728670, 676729000, 676729108, 676729188, 676729216, 676729700, 676729806, 676729930, 676729988, 676730026, 676730050, 676730096, 676730298, 676730406, 676730416,
676730490, 676730556, 676730692, 676730728, 676730750, 676730816, 676730834, 676731156, 676731262, 676731334, 676731542, 676731546, 676731760, 676731836, 676731838, 676731858, 676731882, 676731974, 676732068, 676732192, 676732234, 676732268, 676732500, 676732524, 676732526,
676732690, 676732706, 676732734, 676732746, 676732776, 676732962, 676733112, 676733144, 676733166, 676733332, 676733510, 676733586, 676733634, 676733738, 676733788, 676733914, 676733974, 676733986, 676733988, 676734120, 676734282, 676734356, 676734378, 676734432, 676734456,
676734604, 676734620, 676735236, 676735938, 676735966, 676735968, 676736238, 676736288, 676736404, 676736662, 676736682, 676736766, 676736946, 676737044, 676737174, 676737262, 676737276, 676737384, 676737494, 676737496, 676737516, 676737618, 676737758, 676737836, 676737908,
676738020, 676738118, 676738128, 676738270, 676738302, 676738304, 676738334, 676738522, 676738596, 676738600, 676738604, 676738710, 676738744, 676738766, 676738768, 676738792, 676738930, 676739448, 676739766, 676739854, 676739894, 676740012, 676740014, 676740036, 676740068,
676740140, 676740230, 676740442, 676740470, 676740556, 676740566, 676740634, 676740758, 676740890, 676741026, 676741030, 676741034, 676741162, 676741494, 676741522, 676741560, 676741716, 676741774, 676742216, 676742284, 676742388, 676742432, 676742454, 676742670, 676742676,
676742816, 676743166, 676743240, 676743294, 676743296, 676743376, 676743388, 676743496, 676743518, 676743526, 676743612, 676743634, 676743942, 676743954, 676743962, 676743970, 676743992, 676744248, 676744250, 676744284, 676744398, 676744484, 676744488, 676744570, 676744764,
676744782, 676744964, 676745030, 676745064, 676745096, 676745104, 676745366, 676745392, 676745394, 676745480, 676745548, 676745560, 676745652, 676745678, 676745818, 676745896, 676745946, 676745982, 676746014, 676746074, 676746130, 676746216, 676746262, 676746456, 676746470,
676746548, 676746672, 676746694, 676746698, 676746714, 676746962, 676747044, 676747144, 676747372, 676747514, 676747600, 676747650, 676747752, 676748246, 676748256, 676748316, 676748372, 676748438, 676748478, 676748502, 676748566, 676748576, 676748694, 676748768, 676748810,
676748840, 676748890, 676749044, 676749078, 676749178, 676749262, 676749348, 676749430, 676749618, 676749620, 676749752, 676750006, 676750298, 676750436, 676750630, 676750632, 676750724, 676750732, 676751196, 676751262, 676751344, 676751352, 676751430, 676751504, 676751904,
676751958, 676752816, 676752836, 676753200, 676753284, 676753326, 676753364, 676753372, 676753522, 676753536, 676753542, 676753560, 676753764, 676754022, 676754478, 676754590, 676754716, 676754726, 676754764, 676754800, 676754806, 676754830, 676754848, 676754886, 676754998,
676755000, 676755176, 676755250, 676755254, 676755690, 676755694, 676755986, 676755988, 676756098, 676756214, 676756762, 676756842, 676757014, 676757456, 676757612, 676757708, 676757794, 676757880, 676758136, 676758522, 676758560, 676758626, 676758688, 676758692, 676758770,
676758784, 676758862, 676758980, 676758982, 676759074, 676759196, 676759304, 676759478, 676759510, 676759840, 676759938, 676759970, 676760022, 676760710, 676760828, 676760860, 676761084, 676761214, 676761286, 676761300, 676761396, 676761502, 676761540, 676761784, 676762056,
676762122, 676762150, 676762402, 676762444, 676762476, 676762560, 676762596, 676762682, 676762746, 676762762, 676762824, 676762944, 676762962, 676763158, 676763362, 676763430, 676763502, 676763756, 676763980, 676764166, 676764244, 676764272, 676764280, 676764516, 676764562,
676764838, 676764858, 676764918, 676765166, 676765532, 676765816, 676765872, 676765882, 676765998, 676766000, 676766370, 676766388, 676766408, 676766504, 676766540, 676766600, 676766602, 676766666, 676766714, 676766916, 676766946, 676767036, 676767060, 676767074, 676767234,
676767254, 676767268, 676767828, 676767842, 676767868, 676767906, 676767990, 676768080, 676768182, 676768194, 676768506, 676768672, 676768956, 676769040, 676769054, 676769088, 676769304, 676769342, 676769370, 676769832, 676769878, 676770218, 676770386, 676770464, 676770508,
676770732, 676770752, 676770754, 676770896, 676770902, 676771076, 676771182, 676771190, 676771200, 676771402, 676771490, 676771654, 676771676, 676771856, 676772232, 676772424, 676772432, 676772470, 676772474, 676772574, 676772786, 676772952, 676773044, 676773120, 676773524,
676773704, 676773788, 676773814, 676773832, 676773876, 676773880, 676773900, 676773934, 676774086, 676774088, 676774090, 676774106, 676774232, 676774330, 676774336, 676774374, 676774422, 676774436, 676774682, 676774962, 676775134, 676775360, 676775382, 676775564, 676776056,
676776144, 676776258, 676776402, 676776582, 676776608, 676776686, 676776728, 676776786, 676776912, 676776934, 676777202, 676777516, 676777672, 676777790, 676778048, 676778110, 676778202, 676778224, 676778422, 676778632, 676778872, 676778884, 676778946, 676779446, 676779476,
676779588, 676779652, 676779738, 676779944, 676780116, 676780128, 676780372, 676780416, 676780480, 676780522, 676780534, 676780552, 676780674, 676780676, 676780710, 676780738, 676780930, 676781048, 676781078, 676781090, 676781202, 676781218, 676781418, 676781566, 676781760,
676781842, 676781898, 676781942, 676782248, 676782520, 676782674, 676782760, 676782812, 676782874, 676782900, 676782972, 676783032, 676783034, 676783278, 676783282, 676783326, 676783356, 676783376, 676783514, 676783638, 676783706, 676783746, 676784006, 676784038, 676784052,
676784054, 676784432, 676784446, 676784472, 676784716, 676784736, 676785018, 676785248, 676785314, 676785342, 676785738, 676786110, 676786216, 676786384, 676786520, 676786680, 676786772, 676786938, 676787074, 676787098, 676787196, 676787464, 676787512, 676787538, 676787612,
676787742, 676787900, 676788128, 676788150, 676788668, 676788912, 676788914, 676789034, 676789252, 676789276, 676789316, 676789462, 676789720, 676789876, 676789946, 676790024, 676790080, 676790154, 676790158, 676790264, 676790336, 676790656, 676790752, 676790928, 676791078,
676791094, 676791136, 676791298, 676791398, 676791540, 676791598, 676791658, 676791782, 676791848, 676791974, 676792034, 676792490, 676792508, 676792586, 676792588, 676792652, 676792762, 676792876, 676793338, 676793466, 676793494, 676793614, 676793650, 676793750, 676794032,
676794186, 676794262, 676794368, 676795020, 676795024

Regulon: 676736652 targets
